CDP-diacylglycerol biosynthesis in Arenimonas fontis

Class: Phospholipid metabolism. Proteins placed by automatic annotation (unreviewed entries).

Sub-pathway: CDP-diacylglycerol from sn-glycerol 3-phosphate
Step 1 of 3: glycerol-3-phosphate 1-O-acyltransferase (EC 2.3.1.15). Genes: plsB (F0415_10215, A0A5B2ZAF0)
  sn-glycerol 3-phosphate + an acyl-CoA = a 1-acyl-sn-glycero-3-phosphate + CoA [RHEA:15325]
Step 3 of 3: phosphatidate cytidylyltransferase (EC 2.7.7.41). Genes: F0415_01775 (A0A5B2ZG63)
  a 1,2-diacyl-sn-glycero-3-phosphate + CTP + H(+) = a CDP-1,2-diacyl-sn-glycerol + diphosphate [RHEA:16229]
